Organism: Oropetium thomaeum
Source: MapMan bin assignment (PLAZA 5.0)

Genes assigned to this bin (1):
- Ot_Chr3_g07345

MapMan bin: External stimuli response > light > UV-A/blue light > PLP-mediated photoperception > photoreceptor (PLP)
Identifier: 26.1.2.4.1
Parent bin: External stimuli response > light > UV-A/blue light > PLP-mediated photoperception
